Carbohydrate metabolism > nucleotide sugar biosynthesis > GDP-D-mannose biosynthesis
Micromonas commoda, MapMan bin assignment (PLAZA 5.0)

Identifier: 3.13.1
Parent bin: Carbohydrate metabolism > nucleotide sugar biosynthesis
Child terms with annotated genes: Carbohydrate metabolism > nucleotide sugar biosynthesis > GDP-D-mannose biosynthesis > GDP-D-mannose pyrophosphohydrolase (NUDT9) (1)

Carbohydrate metabolism > nucleotide sugar biosynthesis > GDP-D-mannose biosynthesis > GDP-D-mannose pyrophosphohydrolase (NUDT9) (1):
MCO11G760
